Organism: Dokdonella immobilis. Proteins placed by automatic annotation (unreviewed entries).

Sub-pathway: protein N(6)-(lipoyl)lysine from octanoyl-[acyl-carrier-protein]
Step 1 of 2: lipoyl(octanoyl) transferase (EC 2.3.1.181). Genes: lipB (SAMN05216289_13911, A0A1I5AK98)
  octanoyl-[ACP] + L-lysyl-[protein] = N(6)-octanoyl-L-lysyl-[protein] + holo-[ACP] + H(+) [RHEA:17665]
Step 2 of 2: lipoyl synthase (EC 2.8.1.8). Genes: lipA (SAMN05216289_13912, A0A1I5AKI2)
  [[Fe-S] cluster scaffold protein carrying a second [4Fe-4S](2+) cluster] + N(6)-octanoyl-L-lysyl-[protein] + 2 oxidized [2Fe-2S]-[ferredoxin] + 2 S-adenosyl-L-methionine + 4 H(+) = [[Fe-S] cluster scaffold protein] + N(6)-[(R)-dihydrolipoyl]-L-lysyl-[protein] + 4 Fe(3+) + 2 hydrogen sulfide + 2 5'-deoxyadenosine + 2 L-methionine + 2 reduced [2Fe-2S]-[ferredoxin] [RHEA:16585]

Pathway: protein lipoylation via endogenous pathway (protein modification) in Dokdonella immobilis.
